A KEGG organism pathway
Organism: Nomascus leucogenys (northern white-cheeked gibbon) (Eukaryotes > Animals > Mammals > Primates)
Projected from a reference pathway through KEGG orthologs, so not all of it need apply to this organism.

## Interactions and regulation (reference wiring, genes placed by orthology)
- Key: -> activation, -| inhibition, => induced expression, =| repressed expression, --- binding, -+- dissociation, ..> indirect effect, -/- lost interaction, ... state change.
- TGFB1/TGFB2/TGFB3 -> TGFBR1/TGFBR2
- TGFBR1/TGFBR2 -> SMAD3
- ADP -> STK11
- STK11 -> PRKAA2 group (PRKAA2, PRKAA1, PRKAB2, PRKAB1, PRKAG2, PRKAG3, PRKAG1); FOXO1 group (FOXO1, FOXO3, FOXO4, FOXO6) (phosphorylation)
- PRKAA2 group -> FOXO1 group (phosphorylation)
- AMP -> STK11
- SMAD4 -> SMAD3
- MAPK9/MAPK10/MAPK8 -> FOXO1 group (phosphorylation)
- STK4 -> FOXO1 group (phosphorylation)
- NLK -| FOXO1 group (phosphorylation)
- IGF1 -> IGF1R
- IGF1R -> IRS1/IRS2/IRS4
- IRS1/IRS2/IRS4 -> PIK3CD group (PIK3CD, PIK3CB, PIK3CA, PIK3R3, PIK3R2, PIK3R1)
- PIK3CD group -> Phosphatidylinositol-3,4,5-trisphosphate
- Phosphatidylinositol-3,4,5-trisphosphate -> 100593010 [PDPK1]/115831277 [PDPK1]
- 100593010 [PDPK1]/115831277 [PDPK1] -> CHUK/IKBKB; AKT1/AKT2/AKT3; SGK1/SGK2/100586435 [SGK3] (phosphorylation)
- SGK1/SGK2/100586435 [SGK3] -| FOXO1 group (phosphorylation)
- AKT1/AKT2/AKT3 -> CHUK/IKBKB (phosphorylation)
- AKT1/AKT2/AKT3 -| FOXO1 group (phosphorylation)
- CHUK/IKBKB -| FOXO1 group (phosphorylation)
- CHUK/IKBKB -| PTEN
- PTEN -| Phosphatidylinositol-3,4,5-trisphosphate (dephosphorylation)
- INS -> INSR
- INSR -> IRS1/IRS2/IRS4
- SETD7 -| FOXO1 group (methylation)
- L-Glutamate -> GRM1
- GRM1 --- HOMER2/HOMER1/HOMER3; AGAP2
- HOMER2/HOMER1/HOMER3 -> PIK3CD group (indirect effect)
- AGAP2 -> PIK3CD group (indirect effect)
- IL6 -> STAT3 (indirect effect)
- STAT3 -> FOXO1 group
- IL10 -> STAT3 (indirect effect)
- 100607246 [CSNK1E] -> FOXO1 group (phosphorylation)
- MAPK11/MAPK13/MAPK14 -> FOXO1 group (phosphorylation)
- CDK2 -| FOXO1 group (phosphorylation)
- PRMT1/100583914 [PRMT1] -> FOXO1 group (methylation)
- USP7 -| FOXO1 group
- FOXO1 group => CCNB1/CCNB2/CCNB3; CCND1/CCND2; CCNG2; CDKN2B; CDKN2D; CDKN1A; CDKN1B; RBL2; PLK1 group (PLK1, PLK2, PLK3, PLK4); GADD45A/GADD45G/GADD45B; FASLG; BCL2L11; BCL6; BNIP3; ATG12; GABARAP group (GABARAP, GABARAPL2, GABARAPL1, 100595852 [GABARAP]); CAT; SOD2; PCK2/PCK1; G6PC3/G6PC1/G6PC2; IL7R; KLF2; S1PR1/S1PR4; RAG1/RAG2; FBXO32/FBXO25; DEPP1
- EGF -> EGFR
- EGFR -> GRB2
- GRB2 -> SOS1/SOS2
- SOS1/SOS2 -> HRAS/KRAS/NRAS
- HRAS/KRAS/NRAS -> BRAF/RAF1/ARAF
- BRAF/RAF1/ARAF -> MAP2K1/MAP2K2 (phosphorylation)
- MAP2K1/MAP2K2 -> MAPK3/MAPK1 (phosphorylation)
- MAPK3/MAPK1 -| FOXO1 group (phosphorylation)

## Genes
- PIK3CD (100580872): phosphatidylinositol 4,5-bisphosphate 3-kinase catalytic subunit delta isoform isoform X1 [K00922; EC 2.7.1.153]
- PIK3CB (100584384): phosphatidylinositol 4,5-bisphosphate 3-kinase catalytic subunit beta isoform isoform X1 [K00922; EC 2.7.1.153]
- PIK3CA (100588218): phosphatidylinositol 4,5-bisphosphate 3-kinase catalytic subunit alpha isoform [K00922; EC 2.7.1.153]
- G6PC3 (100584622): glucose-6-phosphatase 3 isoform X1 [K01084; EC 3.1.3.9]
- G6PC1 (100607569): glucose-6-phosphatase [K01084; EC 3.1.3.9]
- G6PC2 (100607735): glucose-6-phosphatase 2 isoform X1 [K01084; EC 3.1.3.9]
- PTEN (100605147): phosphatidylinositol 3,4,5-trisphosphate 3-phosphatase and dual-specificity protein phosphatase PTEN [K01110; EC 3.1.3.16, 3.1.3.48, 3.1.3.67]
- PCK2 (100580806): phosphoenolpyruvate carboxykinase [GTP], mitochondrial isoform X1 [K01596; EC 4.1.1.32]
- PCK1 (100583855): phosphoenolpyruvate carboxykinase, cytosolic [GTP] [K01596; EC 4.1.1.32]
- CDK2 (100592796): cyclin-dependent kinase 2 [K02206; EC 2.7.11.22]
- PIK3R3 (100591270): phosphatidylinositol 3-kinase regulatory subunit gamma isoform X1 [K02649]
- PIK3R2 (100599301): phosphatidylinositol 3-kinase regulatory subunit beta [K02649]
- PIK3R1 (100605788): phosphatidylinositol 3-kinase regulatory subunit alpha isoform X1 [K02649]
- HRAS (100595274): GTPase HRas isoform X1 [K02833]
- SOS1 (100590165): son of sevenless homolog 1 isoform X1 [K03099]
- SOS2 (100600495): LOW QUALITY PROTEIN: son of sevenless homolog 2 [K03099]
- CAT (100584637): catalase [K03781; EC 1.11.1.6]
- SKP2 (100586655): S-phase kinase-associated protein 2 isoform X2 [K03875]
- S1PR1 (100586896): sphingosine 1-phosphate receptor 1 [K04288]
- S1PR4 (115830886): sphingosine 1-phosphate receptor 4 isoform X1 [K04293]
- EGF (100588963): pro-epidermal growth factor isoform X1 [K04357]
- EGFR (100597255): epidermal growth factor receptor isoform X1 [K04361; EC 2.7.10.1]
- GRB2 (100588468): growth factor receptor-bound protein 2 [K04364]
- BRAF (100582848): serine/threonine-protein kinase B-raf isoform X2 [K04365; EC 2.7.11.1]
- RAF1 (100582599): RAF proto-oncogene serine/threonine-protein kinase isoform X1 [K04366; EC 2.7.11.1]
- MAP2K1 (100579506): dual specificity mitogen-activated protein kinase kinase 1 [K04368; EC 2.7.12.2]
- MAP2K2 (100591827): dual specificity mitogen-activated protein kinase kinase 2 [K04369; EC 2.7.12.2]
- MAPK3 (100584480): mitogen-activated protein kinase 3 [K04371; EC 2.7.11.24]
- MAPK1 (100600574): mitogen-activated protein kinase 1 [K04371; EC 2.7.11.24]
- TGFBR2 (100606849): TGF-beta receptor type-2 isoform X2 [K04388; EC 2.7.11.30]
- FASLG (100597719): tumor necrosis factor ligand superfamily member 6 isoform X1 [K04389]
- GADD45A (100583800): growth arrest and DNA damage-inducible protein GADD45 alpha [K04402]
- GADD45G (100593432): growth arrest and DNA damage-inducible protein GADD45 gamma [K04402]
- GADD45B (115830865): growth arrest and DNA damage-inducible protein GADD45 beta [K04402]
- STK4 (100599164): serine/threonine-protein kinase 4 [K04411]
- MAPK9 (100581677): mitogen-activated protein kinase 9 isoform X1 [K04440; EC 2.7.11.24]
- MAPK10 (100602081): mitogen-activated protein kinase 10 isoform X2 [K04440; EC 2.7.11.24]
- MAPK8 (100605285): mitogen-activated protein kinase 8 isoform X1 [K04440; EC 2.7.11.24]
- MAPK11 (100580599): mitogen-activated protein kinase 11 isoform X5 [K04441; EC 2.7.11.24]
- MAPK13 (100595369): mitogen-activated protein kinase 13 isoform X2 [K04441; EC 2.7.11.24]
- MAPK14 (100600225): mitogen-activated protein kinase 14 isoform X1 [K04441; EC 2.7.11.24]
- AKT1 (100587109): RAC-alpha serine/threonine-protein kinase [K04456; EC 2.7.11.1]
- AKT2 (100587864): RAC-beta serine/threonine-protein kinase isoform X1 [K04456; EC 2.7.11.1]
- AKT3 (100604331): RAC-gamma serine/threonine-protein kinase isoform X1 [K04456; EC 2.7.11.1]
- CHUK (100596225): inhibitor of nuclear factor kappa-B kinase subunit alpha isoform X1 [K04467; EC 2.7.11.10]
- NLK (100593981): serine/threonine-protein kinase NLK isoform X1 [K04468; EC 2.7.11.24]
- EP300 (100589381): histone acetyltransferase p300 [K04498; EC 2.3.1.48]
- CREBBP (100596998): CREB-binding protein isoform X1 [K04498; EC 2.3.1.48]
- SMAD4 (100599586): mothers against decapentaplegic homolog 4 isoform X1 [K04501]
- CCND1 (100605736): G1/S-specific cyclin-D1 [K04503]
- INS (100586809): insulin isoform X2 [K04526]
- INSR (100597533): insulin receptor isoform X1 [K04527; EC 2.7.10.1]
- SOD2 (100585174): superoxide dismutase [Mn], mitochondrial [K04564; EC 1.15.1.1]
- GRM1 (100592587): metabotropic glutamate receptor 1 isoform X1 [K04603]
- TGFBR1 (100592854): TGF-beta receptor type-1 isoform X1 [K04674; EC 2.7.11.30]
- CDKN2B (100593298): cyclin-dependent kinase 4 inhibitor B isoform X1 [K04685]
- STAT3 (100598877): signal transducer and activator of transcription 3 isoform X1 [K04692]
- IL7R (100583768): interleukin-7 receptor subunit alpha [K05072]
- IGF1R (100593288): insulin-like growth factor 1 receptor isoform X1 [K05087; EC 2.7.10.1]
- IL6 (100586527): interleukin-6 isoform X2 [K05405]
- IL10 (100580426): interleukin-10 [K05443]
- IGF1 (100595306): insulin-like growth factor I isoform X3 [K05459]
- CCNB1 (100607012): G2\/mitotic-specific cyclin-B1 [K05868]
- 100593010: 3-phosphoinositide-dependent protein kinase 1 isoform X1 [K06276; EC 2.7.11.1]
- 115831277: LOW QUALITY PROTEIN: putative 3-phosphoinositide-dependent protein kinase 2 [K06276; EC 2.7.11.1]
- CDKN2D (100598052): cyclin-dependent kinase inhibitor 2D [K06623]
- CDKN1B (100589956): cyclin-dependent kinase inhibitor 1B [K06624]
- CDKN1A (100599083): cyclin-dependent kinase inhibitor 1 [K06625]
- PLK1 (100596287): serine/threonine-protein kinase PLK1 [K06631; EC 2.7.11.21]
- MDM2 (100601465): E3 ubiquitin-protein ligase Mdm2 isoform X2 [K06643; EC 2.3.2.27]
- IRS2 (100583956): insulin receptor substrate 2 [K07187]
- SLC2A4 (100587831): solute carrier family 2, facilitated glucose transporter member 4 isoform X1 [K07191]
- PRKAA2 (100582042): 5'-AMP-activated protein kinase catalytic subunit alpha-2 isoform X1 [K07198; EC 2.7.11.31]
- PRKAA1 (100595096): 5'-AMP-activated protein kinase catalytic subunit alpha-1 isoform X1 [K07198; EC 2.7.11.31]
- PRKAB2 (100597131): 5'-AMP-activated protein kinase subunit beta-2 [K07199]
- PRKAB1 (100600676): 5'-AMP-activated protein kinase subunit beta-1 [K07199]
- PRKAG2 (100598921): 5'-AMP-activated protein kinase subunit gamma-2 isoform X3 [K07200]
- PRKAG3 (100606474): 5'-AMP-activated protein kinase subunit gamma-3 [K07200]
- PRKAG1 (100607037): 5'-AMP-activated protein kinase subunit gamma-1 [K07200]
- FOXO1 (100594615): forkhead box protein O1 [K07201]
- IKBKB (100588081): inhibitor of nuclear factor kappa-B kinase subunit beta isoform X1 [K07209; EC 2.7.11.10]
- STK11 (100602473): serine/threonine-protein kinase STK11 isoform X1 [K07298; EC 2.7.11.1]
- KRAS (100593773): GTPase KRas isoform X1 [K07827]
- NRAS (100592103): GTPase NRas [K07828]
- ATG12 (100595697): ubiquitin-like protein ATG12 [K08336]
- GABARAP (100586489): GABA(A) receptor-associated protein [K08341]
- 100595852: GABA(A) receptor-associated protein [K08341]
- GABARAPL2 (100605176): GABA(A) receptor-associated protein [K08341]
- GABARAPL1 (100605322): GABA(A) receptor-associated protein [K08341]
- ARAF (100595311): serine/threonine-protein kinase A-Raf [K08845; EC 2.7.11.1]
- PLK2 (100585156): serine/threonine-protein kinase PLK2 [K08861; EC 2.7.11.21]
- PLK3 (100603047): serine/threonine-protein kinase PLK3 [K08862; EC 2.7.11.21]
- PLK4 (100599818): serine/threonine-protein kinase PLK4 [K08863; EC 2.7.11.21]
- 100607246: casein kinase I isoform X1 [K08960; EC 2.7.11.1]
- FOXG1 (100593300): forkhead box protein G [K09385]
- FOXO3 (100600519): forkhead box protein O3 [K09408]
- CCNG2 (100605110): cyclin G2 [K10146]
- CCND2 (100585770): G1/S-specific cyclin-D2 [K10151]
- FBXO32 (100580109): F-box protein 25/32 [K10305]
- FBXO25 (100604686): F-box protein 25/32 [K10305]
- RAG1 (100595879): V(D)J recombination-activating protein 1 [K10628; EC 2.3.2.27]
- RAG2 (100596220): recombination-activating protein 2 [K10988]
- SIRT1 (100605499): NAD-dependent protein deacetylase sirtuin-1 isoform X1 [K11411; EC 2.3.1.286]
- SETD7 (100602353): histone-lysine N-methyltransferase SETD7 isoform X1 [K11431; EC 2.1.1.364]
- 100583914: LOW QUALITY PROTEIN: protein arginine N-methyltransferase 1-like [K11434; EC 2.1.1.319]
- PRMT1 (100586063): protein arginine N-methyltransferase 1 isoform X1 [K11434; EC 2.1.1.319]
- USP7 (100583734): ubiquitin carboxyl-terminal hydrolase 7 isoform X1 [K11838; EC 3.4.19.12]
- FOXO4 (100586421): forkhead box protein O4 [K12358]
- SGK1 (100586194): serine/threonine-protein kinase Sgk1 isoform X3 [K13302; EC 2.7.11.1]
- SGK2 (100589087): serine/threonine-protein kinase Sgk2 [K13303; EC 2.7.11.1]
- 100586435: serine/threonine-protein kinase Sgk3 isoform X1 [K13304; EC 2.7.11.1]
- TGFB1 (100581386): transforming growth factor beta-1 proprotein isoform X2 [K13375]
- TGFB2 (100596183): transforming growth factor beta-2 proprotein isoform X1 [K13376]
- TGFB3 (100591391): transforming growth factor beta-3 proprotein [K13377]
- HOMER2 (100581604): homer protein homolog 2 [K15010]
- HOMER1 (100589700): homer protein homolog 1 [K15010]
- HOMER3 (100605039): homer protein homolog 3 [K15010]
- BNIP3 (100589217): LOW QUALITY PROTEIN: BCL2/adenovirus E1B 19 kDa protein-interacting protein 3 [K15464]
- BCL6 (100603934): B-cell lymphoma 6 protein isoform X1 [K15618]
- IRS1 (100607873): insulin receptor substrate 1 [K16172]
- RBL2 (100595276): retinoblastoma-like protein 2 [K16332]
- BCL2L11 (100594069): bcl-2-like protein 11 isoform X1 [K16341]
- IRS4 (100588594): insulin receptor substrate 4 [K17446]
- KLF2 (100586551): Krueppel-like factor 2 [K17845]
- FOXO6 (115837511): forkhead box protein O6 [K17847]
- AGAP2 (100606689): arf-GAP with GTPase, ANK repeat and PH domain-containing protein 2 isoform X1 [K17848]
- CCNB2 (100580621): G2\/mitotic-specific cyclin-B2 [K21770]
- CCNB3 (100582666): G2\/mitotic-specific cyclin-B3 isoform X1 [K21771]
- SMAD3 (100583279): mothers against decapentaplegic homolog 3 isoform X1 [K23605]
- DEPP1 (100583078): protein DEPP1 [K27679]

The pathway described above: FoxO signaling pathway - Nomascus leucogenys (northern white-cheeked gibbon)
KEGG pathway nle04068
Class: Environmental Information Processing > Signal transduction

The forkhead box O (FOXO) family of transcription factors regulates the expression of genes in cellular physiological events including apoptosis, cell-cycle control, glucose metabolism, oxidative stress resistance, and longevity. A central regulatory mechanism of FOXO proteins is phosphorylation by the serine-threonine kinase Akt/protein kinase B (Akt/PKB), downstream of phosphatidylinositol 3-kinase (PI3K), in response to insulin or several growth factors. Phosphorylation at three conserved residues results in the export of FOXO proteins from the nucleus to the cytoplasm, thereby decreasing expression of FOXO target genes. In contrast, the stress-activated c-Jun N-terminal kinase (JNK) and the energy sensing AMP-activated protein kinase (AMPK), upon oxidative and nutrient stress stimuli phosphorylate and activate FoxOs. Aside from PKB, JNK and AMPK, FOXOs are regulated by multiple players through several post-translational modifications, including phosphorylation, but also acetylation, methylation and ubiquitylation.
